Organism: Fragaria vesca
Source: PlantRegMap
Method: promoter motif matches that lie in conserved elements or pass the FunTFBS conservation filter

Targets with a functional binding site (FunTFBS) (33):
gene06637-v1.0-hybrid, gene30831-v1.0-hybrid, gene17888-v1.0-hybrid, gene07603-v1.0-hybrid, gene00561-v1.0-hybrid, gene28504-v1.0-hybrid, gene26861-v1.0-hybrid, gene10893-v1.0-hybrid, gene30429-v1.0-hybrid, gene26862-v1.0-hybrid, gene13420-v1.0-hybrid, gene31695-v1.0-hybrid, gene13421-v1.0-hybrid, gene13504-v1.0-hybrid, gene04947-v1.0-hybrid, gene02486-v1.0-hybrid, gene01769-v1.0-hybrid, gene13877-v1.0-hybrid, gene34362-v1.0-hybrid, gene02303-v1.0-hybrid, gene28321-v1.0-hybrid, gene12212-v1.0-hybrid, gene31846-v1.0-hybrid, gene04946-v1.0-hybrid, gene27462-v1.0-hybrid,
gene17366-v1.0-hybrid, gene02647-v1.0-hybrid, gene13505-v1.0-hybrid, gene02485-v1.0-hybrid, gene02672-v1.0-hybrid, gene01041-v1.0-hybrid, gene00818-v1.0-hybrid, gene07616-v1.0-hybrid

Targets with a motif in a conserved element (454):
gene08917-v1.0-hybrid, gene11762-v1.0-hybrid, gene26285-v1.0-hybrid, gene03708-v1.0-hybrid, gene01492-v1.0-hybrid, gene21663-v1.0-hybrid, gene30382-v1.0-hybrid, gene03264-v1.0-hybrid, gene12864-v1.0-hybrid, gene18441-v1.0-hybrid, gene10796-v1.0-hybrid, gene07688-v1.0-hybrid, gene07328-v1.0-hybrid, gene26647-v1.0-hybrid, gene02449-v1.0-hybrid, gene04364-v1.0-hybrid, gene31213-v1.0-hybrid, gene05978-v1.0-hybrid, gene18856-v1.0-hybrid, gene15167-v1.0-hybrid, gene01771-v1.0-hybrid, gene15536-v1.0-hybrid, gene27851-v1.0-hybrid, gene03729-v1.0-hybrid, gene08627-v1.0-hybrid,
gene21963-v1.0-hybrid, gene28838-v1.0-hybrid, gene16517-v1.0-hybrid, gene15728-v1.0-hybrid, gene01875-v1.0-hybrid, gene01457-v1.0-hybrid, gene30803-v1.0-hybrid, gene06334-v1.0-hybrid, gene04306-v1.0-hybrid, gene20143-v1.0-hybrid, gene25010-v1.0-hybrid, gene15022-v1.0-hybrid, gene28151-v1.0-hybrid, gene24056-v1.0-hybrid, gene28947-v1.0-hybrid, gene21265-v1.0-hybrid, gene24744-v1.0-hybrid, gene14616-v1.0-hybrid, gene28581-v1.0-hybrid, gene16832-v1.0-hybrid, gene26879-v1.0-hybrid, gene30285-v1.0-hybrid, gene11995-v1.0-hybrid, gene03403-v1.0-hybrid, gene08632-v1.0-hybrid,
gene06571-v1.0-hybrid, gene32081-v1.0-hybrid, gene08049-v1.0-hybrid, gene02470-v1.0-hybrid, gene08152-v1.0-hybrid, gene32597-v1.0-hybrid, gene14770-v1.0-hybrid, gene26321-v1.0-hybrid, gene19634-v1.0-hybrid, gene03690-v1.0-hybrid, gene26866-v1.0-hybrid, gene08652-v1.0-hybrid, gene09209-v1.0-hybrid, gene03689-v1.0-hybrid, gene18443-v1.0-hybrid, gene03888-v1.0-hybrid, gene23863-v1.0-hybrid, gene06553-v1.0-hybrid, gene28552-v1.0-hybrid, gene01263-v1.0-hybrid, gene12247-v1.0-hybrid, gene27209-v1.0-hybrid, gene17076-v1.0-hybrid, gene01669-v1.0-hybrid, gene08705-v1.0-hybrid,
gene08682-v1.0-hybrid, gene26532-v1.0-hybrid, gene03563-v1.0-hybrid, gene26055-v1.0-hybrid, gene22603-v1.0-hybrid, gene25785-v1.0-hybrid, gene00732-v1.0-hybrid, gene19519-v1.0-hybrid, gene25907-v1.0-hybrid, gene26495-v1.0-hybrid, gene22903-v1.0-hybrid, gene34197-v1.0-hybrid, gene29641-v1.0-hybrid, gene15221-v1.0-hybrid, gene32303-v1.0-hybrid, gene26218-v1.0-hybrid, gene14483-v1.0-hybrid, gene26022-v1.0-hybrid, gene04337-v1.0-hybrid, gene06570-v1.0-hybrid, gene24160-v1.0-hybrid, gene04192-v1.0-hybrid, gene23677-v1.0-hybrid, gene18046-v1.0-hybrid, gene15487-v1.0-hybrid,
gene31191-v1.0-hybrid, gene23720-v1.0-hybrid, gene09726-v1.0-hybrid, gene24689-v1.0-hybrid, gene26546-v1.0-hybrid, gene12511-v1.0-hybrid, gene09494-v1.0-hybrid, gene30850-v1.0-hybrid, gene31192-v1.0-hybrid, gene14915-v1.0-hybrid, gene15222-v1.0-hybrid, gene01569-v1.0-hybrid, gene26054-v1.0-hybrid, gene11777-v1.0-hybrid, gene06719-v1.0-hybrid, gene08542-v1.0-hybrid, gene23111-v1.0-hybrid, gene01971-v1.0-hybrid, gene25257-v1.0-hybrid, gene24324-v1.0-hybrid, gene30493-v1.0-hybrid, gene24054-v1.0-hybrid, gene27750-v1.0-hybrid, gene24665-v1.0-hybrid, gene34601-v1.0-hybrid,
gene24932-v1.0-hybrid, gene21430-v1.0-hybrid, gene20730-v1.0-hybrid, gene07687-v1.0-hybrid, gene19490-v1.0-hybrid, gene08741-v1.0-hybrid, gene15581-v1.0-hybrid, gene07968-v1.0-hybrid, gene03723-v1.0-hybrid, gene13898-v1.0-hybrid, gene32690-v1.0-hybrid, gene18626-v1.0-hybrid, gene12769-v1.0-hybrid, gene16806-v1.0-hybrid, gene15549-v1.0-hybrid, gene02700-v1.0-hybrid, gene11847-v1.0-hybrid, gene14482-v1.0-hybrid, gene00623-v1.0-hybrid, gene04773-v1.0-hybrid, gene32149-v1.0-hybrid, gene26130-v1.0-hybrid, gene06143-v1.0-hybrid, gene30665-v1.0-hybrid, gene16320-v1.0-hybrid,
gene20830-v1.0-hybrid, gene19225-v1.0-hybrid, gene08107-v1.0-hybrid, gene11714-v1.0-hybrid, gene21761-v1.0-hybrid, gene01398-v1.0-hybrid, gene07518-v1.0-hybrid, gene08695-v1.0-hybrid, gene25920-v1.0-hybrid, gene24032-v1.0-hybrid, gene21570-v1.0-hybrid, gene04941-v1.0-hybrid, gene28516-v1.0-hybrid, gene14808-v1.0-hybrid, gene07441-v1.0-hybrid, gene00188-v1.0-hybrid, gene09555-v1.0-hybrid, gene17114-v1.0-hybrid, gene24490-v1.0-hybrid, gene31845-v1.0-hybrid, gene23910-v1.0-hybrid, gene07633-v1.0-hybrid, gene01411-v1.0-hybrid, gene19891-v1.0-hybrid, gene30967-v1.0-hybrid,
gene31841-v1.0-hybrid, gene02391-v1.0-hybrid, gene31611-v1.0-hybrid, gene14240-v1.0-hybrid, gene25643-v1.0-hybrid, gene13267-v1.0-hybrid, gene08502-v1.0-hybrid, gene03877-v1.0-hybrid, gene30681-v1.0-hybrid, gene10151-v1.0-hybrid, gene12631-v1.0-hybrid, gene15124-v1.0-hybrid, gene25305-v1.0-hybrid, gene11263-v1.0-hybrid, gene13225-v1.0-hybrid, gene31801-v1.0-hybrid, gene09074-v1.0-hybrid, gene01957-v1.0-hybrid, gene23549-v1.0-hybrid, gene11256-v1.0-hybrid, gene05698-v1.0-hybrid, gene00876-v1.0-hybrid, gene18128-v1.0-hybrid, gene28472-v1.0-hybrid, gene06018-v1.0-hybrid,
gene31690-v1.0-hybrid, gene04906-v1.0-hybrid, gene14630-v1.0-hybrid, gene24620-v1.0-hybrid, gene13266-v1.0-hybrid, gene24619-v1.0-hybrid, gene29333-v1.0-hybrid, gene14239-v1.0-hybrid, gene26935-v1.0-hybrid, gene19994-v1.0-hybrid, gene31679-v1.0-hybrid, gene26865-v1.0-hybrid, gene32677-v1.0-hybrid, gene22604-v1.0-hybrid, gene09076-v1.0-hybrid, gene25729-v1.0-hybrid, gene21532-v1.0-hybrid, gene00261-v1.0-hybrid, gene16789-v1.0-hybrid, gene09542-v1.0-hybrid, gene31111-v1.0-hybrid, gene24323-v1.0-hybrid, gene20037-v1.0-hybrid, gene20144-v1.0-hybrid, gene23222-v1.0-hybrid,
gene03973-v1.0-hybrid, gene19811-v1.0-hybrid, gene07912-v1.0-hybrid, gene25799-v1.0-hybrid, gene17124-v1.0-hybrid, gene14945-v1.0-hybrid, gene10152-v1.0-hybrid, gene21770-v1.0-hybrid, gene20296-v1.0-hybrid, gene31091-v1.0-hybrid, gene32263-v1.0-hybrid, gene19326-v1.0-hybrid, gene29218-v1.0-hybrid, gene30893-v1.0-hybrid, gene23712-v1.0-hybrid, gene27871-v1.0-hybrid, gene14624-v1.0-hybrid, gene31535-v1.0-hybrid, gene03427-v1.0-hybrid, gene13953-v1.0-hybrid, gene01874-v1.0-hybrid, gene09498-v1.0-hybrid, gene16092-v1.0-hybrid, gene20036-v1.0-hybrid, gene08479-v1.0-hybrid,
gene18387-v1.0-hybrid, gene22566-v1.0-hybrid, gene06142-v1.0-hybrid, gene27864-v1.0-hybrid, gene14707-v1.0-hybrid, gene30879-v1.0-hybrid, gene31794-v1.0-hybrid, gene31401-v1.0-hybrid, gene11376-v1.0-hybrid, gene07879-v1.0-hybrid, gene13176-v1.0-hybrid, gene29262-v1.0-hybrid, gene16676-v1.0-hybrid, gene03187-v1.0-hybrid, gene15954-v1.0-hybrid, gene03677-v1.0-hybrid, gene32323-v1.0-hybrid, gene23550-v1.0-hybrid, gene15458-v1.0-hybrid, gene11134-v1.0-hybrid, gene13022-v1.0-hybrid, gene04859-v1.0-hybrid, gene26880-v1.0-hybrid, gene18326-v1.0-hybrid, gene10236-v1.0-hybrid,
gene31087-v1.0-hybrid, gene01265-v1.0-hybrid, gene29792-v1.0-hybrid, gene31182-v1.0-hybrid, gene15635-v1.0-hybrid, gene25797-v1.0-hybrid, gene27464-v1.0-hybrid, gene09285-v1.0-hybrid, gene23903-v1.0-hybrid, gene21459-v1.0-hybrid, gene12211-v1.0-hybrid, gene02598-v1.0-hybrid, gene28208-v1.0-hybrid, gene18107-v1.0-hybrid, gene13515-v1.0-hybrid, gene07898-v1.0-hybrid, gene09805-v1.0-hybrid, gene10827-v1.0-hybrid, gene23733-v1.0-hybrid, gene18375-v1.0-hybrid, gene05756-v1.0-hybrid, gene05093-v1.0-hybrid, gene15165-v1.0-hybrid, gene05751-v1.0-hybrid, gene09174-v1.0-hybrid,
gene24024-v1.0-hybrid, gene11119-v1.0-hybrid, gene31055-v1.0-hybrid, gene30426-v1.0-hybrid, gene04197-v1.0-hybrid, gene11375-v1.0-hybrid, gene32007-v1.0-hybrid, gene11695-v1.0-hybrid, gene31856-v1.0-hybrid, gene11942-v1.0-hybrid, gene30560-v1.0-hybrid, gene21597-v1.0-hybrid, gene19254-v1.0-hybrid, gene04392-v1.0-hybrid, gene17636-v1.0-hybrid, gene05137-v1.0-hybrid, gene23252-v1.0-hybrid, gene20918-v1.0-hybrid, gene02388-v1.0-hybrid, gene08230-v1.0-hybrid, gene15169-v1.0-hybrid, gene01667-v1.0-hybrid, gene31250-v1.0-hybrid, gene27000-v1.0-hybrid, gene11065-v1.0-hybrid,
gene31556-v1.0-hybrid, gene25786-v1.0-hybrid, gene27060-v1.0-hybrid, gene18861-v1.0-hybrid, gene03278-v1.0-hybrid, gene06451-v1.0-hybrid, gene28415-v1.0-hybrid, gene24894-v1.0-hybrid, gene11222-v1.0-hybrid, gene22058-v1.0-hybrid, gene20965-v1.0-hybrid, gene23660-v1.0-hybrid, gene25011-v1.0-hybrid, gene00599-v1.0-hybrid, gene24074-v1.0-hybrid, gene11871-v1.0-hybrid, gene32051-v1.0-hybrid, gene24433-v1.0-hybrid, gene00583-v1.0-hybrid, gene15887-v1.0-hybrid, gene29739-v1.0-hybrid, gene02355-v1.0-hybrid, gene20457-v1.0-hybrid, gene09369-v1.0-hybrid, gene30694-v1.0-hybrid,
gene31297-v1.0-hybrid, gene05837-v1.0-hybrid, gene30602-v1.0-hybrid, gene11761-v1.0-hybrid, gene01470-v1.0-hybrid, gene11054-v1.0-hybrid, gene15093-v1.0-hybrid, gene03034-v1.0-hybrid, gene03165-v1.0-hybrid, gene30526-v1.0-hybrid, gene31759-v1.0-hybrid, gene19922-v1.0-hybrid, gene18214-v1.0-hybrid, gene10107-v1.0-hybrid, gene08492-v1.0-hybrid, gene09020-v1.0-hybrid, gene11313-v1.0-hybrid, gene16338-v1.0-hybrid, gene01449-v1.0-hybrid, gene27804-v1.0-hybrid, gene10533-v1.0-hybrid, gene16767-v1.0-hybrid, gene08048-v1.0-hybrid, gene15636-v1.0-hybrid, gene18440-v1.0-hybrid,
gene09858-v1.0-hybrid, gene09578-v1.0-hybrid, gene13174-v1.0-hybrid, gene11996-v1.0-hybrid, gene12632-v1.0-hybrid, gene25534-v1.0-hybrid, gene28589-v1.0-hybrid, gene08704-v1.0-hybrid, gene22410-v1.0-hybrid, gene18325-v1.0-hybrid, gene12224-v1.0-hybrid, gene15128-v1.0-hybrid, gene15173-v1.0-hybrid, gene14708-v1.0-hybrid, gene19580-v1.0-hybrid, gene20859-v1.0-hybrid, gene27819-v1.0-hybrid, gene24977-v1.0-hybrid, gene00598-v1.0-hybrid, gene32089-v1.0-hybrid, gene12612-v1.0-hybrid, gene15338-v1.0-hybrid, gene12400-v1.0-hybrid, gene16286-v1.0-hybrid, gene21354-v1.0-hybrid,
gene28333-v1.0-hybrid, gene32080-v1.0-hybrid, gene25276-v1.0-hybrid, gene00882-v1.0-hybrid, gene10826-v1.0-hybrid, gene09606-v1.0-hybrid, gene00800-v1.0-hybrid, gene28023-v1.0-hybrid, gene25733-v1.0-hybrid, gene23468-v1.0-hybrid, gene23909-v1.0-hybrid, gene19573-v1.0-hybrid, gene16968-v1.0-hybrid, gene25796-v1.0-hybrid, gene00866-v1.0-hybrid, gene17175-v1.0-hybrid, gene22036-v1.0-hybrid, gene10269-v1.0-hybrid, gene26478-v1.0-hybrid, gene29864-v1.0-hybrid, gene14883-v1.0-hybrid, gene25110-v1.0-hybrid, gene11618-v1.0-hybrid, gene03276-v1.0-hybrid, gene12058-v1.0-hybrid,
gene19376-v1.0-hybrid, gene29887-v1.0-hybrid, gene14924-v1.0-hybrid, gene28847-v1.0-hybrid, gene26939-v1.0-hybrid, gene17879-v1.0-hybrid, gene00881-v1.0-hybrid, gene27778-v1.0-hybrid, gene21521-v1.0-hybrid, gene05275-v1.0-hybrid, gene15883-v1.0-hybrid, gene11935-v1.0-hybrid, gene05358-v1.0-hybrid, gene25978-v1.0-hybrid, gene03279-v1.0-hybrid, gene11266-v1.0-hybrid, gene17471-v1.0-hybrid, gene09857-v1.0-hybrid, gene08362-v1.0-hybrid, gene13177-v1.0-hybrid, gene11908-v1.0-hybrid, gene07527-v1.0-hybrid, gene02685-v1.0-hybrid, gene21342-v1.0-hybrid, gene23197-v1.0-hybrid,
gene01033-v1.0-hybrid, gene19583-v1.0-hybrid, gene23980-v1.0-hybrid, gene04472-v1.0-hybrid

Regulon: gene21003-v1.0-hybrid targets
